Acinetobacter lwoffii FDAARGOS_551
==================================

Carbohydrate-active enzymes of this genome, by CAZy family (locus or protein name [GenBank protein]).
Taxonomy ID: 28090
Lineage: cellular organisms; Bacteria; Pseudomonadati; Pseudomonadota; Gammaproteobacteria; Moraxellales; Moraxellaceae; Acinetobacter
Glycoside Hydrolases (GH) in 17 proteins; GlycosylTransferases (GT) in 23 proteins; Carbohydrate Esterases (CE) in 2 proteins; Carbohydrate-Binding Modules (CBM) in 4 proteins

GH3
  FOB20_06185 (NagZ) [QKT98423.1]
GH23
  FOB20_16130 [QKU00158.1]
  FOB20_13095 [QKT99613.1]
  FOB20_11380 [QKT99325.1]
  FOB20_14065 [QKT99785.1]
  FOB20_11020 [QKT99262.1]
  FOB20_02175 [QKU00358.1]
  FOB20_13110 [QKT99616.1]
GH23+CBM50+CBM50+CBM50+CBM50+CBM50+CBM50+CBM50+CBM50
  FOB20_03815 [QKT97994.1]
GH24
  FOB20_02135 [QKT97708.1]
  FOB20_03485 [QKT97937.1]
  FOB20_14105 [QKT99792.1]
GH25
  FOB20_09595 [QKT99017.1]
GH103
  FOB20_13865 (MltB) [QKT99750.1]
  FOB20_08225 [QKU00418.1]
GHnc
  FOB20_13650 (MltG) [QKT99713.1]
  FOB20_13860 [QKU00477.1]
GT2
  FOB20_04680 [QKT98146.1]
GT4
  FOB20_08825 [QKT98893.1]
  FOB20_08740 [QKT98876.1]
  FOB20_06030 [QKT98395.1]
  FOB20_08835 [QKU00430.1]
  FOB20_08840 [QKT98895.1]
  FOB20_08750 [QKT98878.1]
  FOB20_08820 [QKT98892.1]
  FOB20_08745 [QKT98877.1]
GT19
  FOB20_16215 (LpxB) [QKU00173.1]
GT20
  FOB20_04670 [QKT98144.1]
GT25
  FOB20_05885 [QKT98366.1]
GT28
  FOB20_07690 (MurG) [QKT98697.1]
GT30
  FOB20_07570 [QKT98673.1]
GT51
  FOB20_10125 (PonA) [QKT99111.1]
  FOB20_14285 (MrcB) [QKT99824.1]
  FOB20_04325 (MtgA) [QKT98085.1]
GT73
  FOB20_05875 [QKT98364.1]
GT119
  FOB20_15950 (RodA) [QKU00128.1]
  FOB20_09815 (FtsW) [QKT99059.1]
GTnc
  FOB20_05880 [QKT98365.1]
  FOB20_08785 [QKT98885.1]
  FOB20_08795 [QKT98887.1]
CE4
  FOB20_14720 (PuuE) [QKT99904.1]
CE11
  FOB20_07660 [QKT98691.1]
CBM50
  FOB20_03140 [QKT97878.1]
  FOB20_09515 [QKT99007.1]
  FOB20_05135 (LysM) [QKT98230.1]